Ethanolamine degradation in Acinetobacter gyllenbergii CIP 110306 = MTCC 11365

Class: Amine and polyamine degradation. Proteins placed by automatic annotation (unreviewed entries).

Member: ethanolamine ammonia-lyase (EC 4.3.1.7). Genes: eutB (F957_01703, A0A829HHS2), eutC (F957_01702, A0A829HIF4)
  ethanolamine = acetaldehyde + NH4(+) [RHEA:15313]
